Organism: Roseospira visakhapatnamensis. Proteins placed by automatic annotation (unreviewed entries).

Sub-pathway: dimethylallyl diphosphate from (2E)-4-hydroxy-3-methylbutenyl diphosphate
Step 1 of 1: 4-hydroxy-3-methylbut-2-enyl diphosphate reductase (EC 1.17.7.4). Genes: ispH (GGD89_001276, A0A7W6W994)
  dimethylallyl diphosphate + 2 oxidized [2Fe-2S]-[ferredoxin] + H2O = (2E)-4-hydroxy-3-methylbut-2-enyl diphosphate + 2 reduced [2Fe-2S]-[ferredoxin] + 2 H(+) [RHEA:24825]
  isopentenyl diphosphate + 2 oxidized [2Fe-2S]-[ferredoxin] + H2O = (2E)-4-hydroxy-3-methylbut-2-enyl diphosphate + 2 reduced [2Fe-2S]-[ferredoxin] + 2 H(+) [RHEA:24488]

Pathway: dimethylallyl diphosphate biosynthesis (isoprenoid biosynthesis) in Roseospira visakhapatnamensis.
